(R)-mevalonate degradation in Pseudomonas wadenswilerensis

Class: Metabolic intermediate metabolism. Proteins placed by automatic annotation (unreviewed entries).

Sub-pathway: (S)-3-hydroxy-3-methylglutaryl-CoA from (R)-mevalonate
Step 1 of 1: hydroxymethylglutaryl-CoA reductase (EC 1.1.1.88). Genes: mvaA (CCOS864_05430, A0A380T8R8)
  (R)-mevalonate + 2 NAD(+) + CoA = (3S)-3-hydroxy-3-methylglutaryl-CoA + 2 NADH + 2 H(+) [RHEA:14833]
